DNA damage response > mismatch repair (MMR) > MSH2-x mismatch repair heterodimer components > component MSH7
Lolium perenne, MapMan bin assignment (PLAZA 5.0)

Identifier: 14.7.1.4
Parent bin: DNA damage response > mismatch repair (MMR) > MSH2-x mismatch repair heterodimer components

Genes assigned to this bin (1):
- V3.Lp_chr3_0G8852
